A KEGG organism pathway
Organism: Fictibacillus phosphorivorans (Prokaryotes > Bacteria > Bacilli > Fictibacillus)
Derived from the reference map by orthology, which does not show that the pathway is active here.

[Reaction sequence 1 (genes listed for only part of it)]
(1) Malonyl-[acyl-carrier protein] => Malonyl-[acp] methyl ester. Reaction R09543. No gene is listed for this step.
(2) Malonyl-[acp] methyl ester => 3-Ketoglutaryl-[acp] methyl ester. Malonyl-[acp] methyl ester + Malonyl-[acyl-carrier protein] <=> 3-Ketoglutaryl-[acp] methyl ester + CO2 + Acyl-carrier protein (R10115, EC 2.3.1.179). Catalysed by 3-oxoacyl-[acyl-carrier-protein] synthase II: ABE65_007440, ABE65_012045.
(3) 3-Ketoglutaryl-[acp] methyl ester => 3-Hydroxyglutaryl-[acp] methyl ester. 3-Ketoglutaryl-[acp] methyl ester + NADPH + H+ <=> 3-Hydroxyglutaryl-[acp] methyl ester + NADP+ (R10116, EC 1.1.1.100). Catalysed by 3-oxoacyl-[acyl-carrier protein] reductase: ABE65_002575, ABE65_007185, ABE65_008465, fabG (ABE65_008985).
(4) 3-Hydroxyglutaryl-[acp] methyl ester => Enoylglutaryl-[acp] methyl ester. 3-Hydroxyglutaryl-[acp] methyl ester <=> Enoylglutaryl-[acp] methyl ester + H2O (R10117, EC 4.2.1.59). Catalysed by 3-hydroxyacyl-[acyl-carrier-protein] dehydratase: ABE65_019835.
(5) Enoylglutaryl-[acp] methyl ester => Glutaryl-[acp] methyl ester. Enoylglutaryl-[acp] methyl ester + NADPH + H+ <=> Glutaryl-[acp] methyl ester + NADP+ (R10118, EC 1.3.1.10). Catalysed by enoyl-[acyl-carrier protein] reductase I: ABE65_007600.
(6) Glutaryl-[acp] methyl ester => 3-Ketopimeloyl-[acp] methyl ester. Glutaryl-[acp] methyl ester + Malonyl-[acyl-carrier protein] <=> 3-Ketopimeloyl-[acp] methyl ester + CO2 + Acyl-carrier protein (R10119, EC 2.3.1.179). Catalysed by 3-oxoacyl-[acyl-carrier-protein] synthase II: ABE65_007440, ABE65_012045.
(7) 3-Ketopimeloyl-[acp] methyl ester => 3-Hydroxypimeloyl-[acp] methyl ester. 3-Ketopimeloyl-[acp] methyl ester + NADPH + H+ <=> 3-Hydroxypimeloyl-[acp] methyl ester + NADP+ (R10120, EC 1.1.1.100). Catalysed by 3-oxoacyl-[acyl-carrier protein] reductase: ABE65_002575, ABE65_007185, ABE65_008465, fabG.
(8) 3-Hydroxypimeloyl-[acp] methyl ester => Enoylpimeloyl-[acp] methyl ester. 3-Hydroxypimeloyl-[acp] methyl ester <=> Enoylpimeloyl-[acp] methyl ester + H2O (R10121, EC 4.2.1.59). Catalysed by 3-hydroxyacyl-[acyl-carrier-protein] dehydratase: ABE65_019835.
(9) Enoylpimeloyl-[acp] methyl ester => Pimeloyl-[acyl-carrier protein] methyl ester. Enoylpimeloyl-[acp] methyl ester + NADPH + H+ <=> Pimeloyl-[acyl-carrier protein] methyl ester + NADP+ (R10122, EC 1.3.1.10). Catalysed by enoyl-[acyl-carrier protein] reductase I: ABE65_007600.
(10) Pimeloyl-[acyl-carrier protein] methyl ester => Pimeloyl-[acyl-carrier protein]. Reaction R09725. No gene is listed for this step.

[Further reactions]
Dethiobiotin => Biotin. Dethiobiotin + Sulfur donor + 2 S-Adenosyl-L-methionine + 2 e- + 2 H+ <=> Biotin + 2 L-Methionine + 2 5'-Deoxyadenosine (R01078, EC 2.8.1.6). Catalysed by biotin synthase: ABE65_006365.
Biotin => Biotinyl-5'-AMP. ATP + Biotin <=> Diphosphate + Biotinyl-5'-AMP (R01074, EC 6.3.4.15). Catalysed by BirA family transcriptional regulator, biotin operon repressor / biotin---[acetyl-CoA-carboxylase] ligase: ABE65_012970.
Biotinyl-5'-AMP => Holo-[carboxylase]. Biotinyl-5'-AMP + Apo-[carboxylase] <=> AMP + Holo-[carboxylase] (R05145, EC 6.3.4.15). Catalysed by BirA family transcriptional regulator, biotin operon repressor / biotin---[acetyl-CoA-carboxylase] ligase: ABE65_012970.

This pathway is Biotin metabolism - Fictibacillus phosphorivorans.
KEGG pathway fpn00780
Class: Metabolism > Metabolism of cofactors and vitamins
